# Cell cycle organisation > mitosis and meiosis > chromatin condensation > condensin I complex > component CAP-G

Organism: Populus trichocarpa
Source: MapMan bin assignment (PLAZA 5.0)

Genes assigned to this bin (1):
- LOC7493566 (uncharacterized LOC7493566)

Identifier: 13.3.1.2.2
Parent bin: Cell cycle organisation > mitosis and meiosis > chromatin condensation > condensin I complex
